Bacterial chemotaxis - Brevibacillus choshinensis
KEGG pathway bchs02030
Organism: Brevibacillus choshinensis (Prokaryotes > Bacteria > Bacilli > Brevibacillus)
Genes are placed on KEGG's reference pathway by orthology. The organism may not use every step.
Only part of this genome's gene assignments is listed here.
Class: Cellular Processes > Cell motility

Interactions and regulation (reference wiring, genes placed by orthology):
- JNE38_17820 [cheA] activates JNE38_17870 [cheY] group (JNE38_17870 [cheY], JNE38_22665 [cheY], JNE38_26820 [cheY], JNE38_29915 [cheY]) and JNE38_17825 [cheB] by phosphorylation.
- JNE38_17825 [cheB] activates and inhibits JNE38_07535 [mcp]/JNE38_16895 [mcp]/JNE38_29335 [mcp] by demethylation.
- JNE38_07535 [mcp]/JNE38_16895 [mcp]/JNE38_29335 [mcp] activates JNE38_17820 [cheA].
- JNE38_17870 [cheY] group acts indirectly on the complex of fliY + fliM + fliG.
- JNE38_17805 [cheD] activates JNE38_07535 [mcp]/JNE38_16895 [mcp]/JNE38_29335 [mcp].
- JNE38_12775 [cheR] activates and inhibits JNE38_07535 [mcp]/JNE38_16895 [mcp]/JNE38_29335 [mcp] by methylation.
- fliY inhibits JNE38_17870 [cheY] group by dephosphorylation.
- D-Ribose activates JNE38_03565 [rbsB].
- D-Galactose activates mglB.

Genes:
- JNE38_12775: protein-glutamate O-methyltransferase CheR [K00575; EC 2.1.1.80]
- fliG (JNE38_17930): flagellar motor switch protein FliG [K02410]
- fliM (JNE38_17880): flagellar motor switch protein FliM [K02416]
- fliY (JNE38_17875): flagellar motor switch protein FliN [K02417]
- JNE38_07535: methyl-accepting chemotaxis protein [K03406]
- JNE38_16895: MCP four helix bundle domain-containing protein [K03406]
- JNE38_29335: chemotaxis protein [K03406]
- JNE38_17820: chemotaxis protein CheA [K03407; EC 2.7.13.3]
- JNE38_17805: chemotaxis protein CheD [K03411; EC 3.5.1.44]
- JNE38_17825: chemotaxis response regulator protein-glutamate methylesterase [K03412; EC 3.1.1.61, 3.5.1.44]
- JNE38_17870: response regulator [K03413]
- JNE38_22665: response regulator [K03413]
- JNE38_26820: response regulator [K03413]
- JNE38_29915: response regulator [K03413]
- JNE38_03565: substrate-binding domain-containing protein [K10439]
- mglB (JNE38_03570): methyl-galactoside transport system substrate-binding protein [K10540]
